Protein processing in endoplasmic reticulum - Amyelois transitella (navel orangeworm)
KEGG pathway atra04141
Organism: Amyelois transitella (navel orangeworm) (Eukaryotes > Animals > Insects > Lepidoptera)
Projected from a reference pathway through KEGG orthologs, so not all of it need apply to this organism.
Only part of this genome's gene assignments is listed here.
Class: Genetic Information Processing > Folding, sorting and degradation

[Interactions and regulation (reference wiring, genes placed by orthology)]
- Sec13/Sec31 binds Sec23 and Sar1.
- 106136883 [PREB] activates Sar1.
- Ero1L activates CaBP1/prtp.
- Svip inhibits Gint3/p47 and Npl4.
- Svip binds TER94.
- Gint3/p47 binds TER94.
- Npl4 binds TER94 and Ufd1-like.
- eIF2alpha activates crc.
- wfs1 inhibits Atf6.
- Ire1 activates Xbp1.
- Ask1 activates hep.
- hep activates bsk.

[Genes]
- GCS1 (106130103): mannosyl-oligosaccharide glucosidase [K01228; EC 3.2.1.106]
- alpha-Man-Ia (106142897): mannosyl-oligosaccharide alpha-1,2-mannosidase [K01230; EC 3.2.1.113]
- SkpA (106131333): S-phase kinase-associated protein 1 [K03094]
- eIF2alpha (106135972): translation initiation factor 2 subunit 1 [K03237]
- 106140297: heat shock protein 68-like [K03283]
- 106143323: heat shock protein 68-like isoform X1 [K03283]
- Cul1 (106129508): cullin 1 [K03347]
- Roc1a (106131246): E3 ubiquitin-protein ligase RBX1 [K03868; EC 2.3.2.32]
- Hsp83 (106139629): molecular chaperone HtpG [K04079]
- crc (106135114): cyclic AMP-dependent transcription factor ATF-4 [K04374]
- Ask1 (106130902): mitogen-activated protein kinase kinase kinase 5 [K04426; EC 2.7.11.25]
- hep (106130960): mitogen-activated protein kinase kinase 7 [K04431; EC 2.7.12.2]
- bsk (106134651): mitogen-activated protein kinase 8/9/10 (c-Jun N-terminal kinase) [K04440; EC 2.7.11.24]
- 106129090: ubiquitin-conjugating enzyme E2 J2 [K04554; EC 2.3.2.23]
- Ubc7 (106130519): ubiquitin-conjugating enzyme E2 G2 [K04555; EC 2.3.2.23]
- Tapdelta (106130089): translocon-associated protein subunit delta [K04571]
- GCS2alpha (106142160): mannosyl-oligosaccharide alpha-1,3-glucosidase [K05546; EC 3.2.1.207]
- eff (106130921): ubiquitin-conjugating enzyme E2 D [K06689; EC 2.3.2.23]
- 106134568: protein transport protein SEC61 subunit gamma and related proteins [K07342]
- S2P (106137385): S2P endopeptidase [K07765; EC 3.4.24.85]
- Sar1 (106142913): GTP-binding protein SAR1 [K07953; EC 3.6.5.-]
- Cnx99A (106132177): calnexin [K08054]
- ERp57 (106129781): protein disulfide-isomerase A3 [K08056; EC 5.3.4.1]
- Crt (106143555): calreticulin [K08057]
- S1P (106133987): membrane-bound transcription factor site-1 protease [K08653; EC 3.4.21.112]
- Ire1 (106142499): serine/threonine-protein kinase/endoribonuclease IRE1 [K08852; EC 2.7.11.1, 3.1.26.-]
- Xbp1 (106134493): X box-binding protein 1 [K09027]
- Atf6 (106129464): cyclic AMP-dependent transcription factor ATF-6 alpha [K09054]
- Sec61beta (106143054): protein transport protein SEC61 subunit beta [K09481]
- Hsc70Cb (106131188): heat shock protein 110kDa [K09485]
- Grp170 (106130317): hypoxia up-regulated 1 [K09486]
- Gp93 (106140792): heat shock protein 90kDa beta [K09487]
- Hsc70-3 (106141736): endoplasmic reticulum chaperone BiP [K09490; EC 5.6.1.10]
- Droj2 (106134765): DnaJ homolog subfamily A member 1 [K09502]
- DnaJ-1 (106143199): DnaJ homolog subfamily A member 2 [K09503]
- DnaJ-5 (106133353): DnaJ homolog subfamily B member 1 [K09507]
- shv (106128990): DnaJ homolog subfamily B member 11 [K09517]
- DnaJ-6 (106138617): DnaJ homolog subfamily B member 12 [K09518]
- 106139133: DnaJ homolog subfamily C member 1 [K09521]
- P58IPK (106138997): DnaJ homolog subfamily C member 3 [K09523]
- Csp (106138705): DnaJ homolog subfamily C member 5 [K09525]
- 106132374: DnaJ homolog subfamily C member 10 [K09530; EC 1.8.4.-]
- Sec63 (106134255): translocation protein SEC63 [K09540]
- 106137133: protein lethal(2)essential for life-like [K09542]
- 106132576: BCL2-associated athanogene 2 [K09556]
- STUB1 (106142398): STIP1 homology and U-box containing protein 1 [K09561; EC 2.3.2.27]
- 106129900: hsp70-interacting protein [K09562]
- CaBP1 (106133509): protein disulfide-isomerase A6 [K09584; EC 5.3.4.1]
- ergic53 (106140776): lectin, mannose-binding 1 [K10080]
- 106130769: lectin, mannose-binding 2 [K10082]
- Edem1 (106131137): ER degradation enhancer, mannosidase alpha-like 2 [K10085]
- Edem2 (106133970): ER degradation enhancer, mannosidase alpha-like 3 [K10086]
- 106140632: ubiquitin-conjugating enzyme E2 G1 [K10575; EC 2.3.2.23]
- 106136256: ubiquitin-conjugating enzyme E2 J1 [K10578; EC 2.3.2.23]
- Ube4B (106134285): ubiquitin conjugation factor E4 B [K10597; EC 2.3.2.27]
- sip3 (106130405): E3 ubiquitin-protein ligase synoviolin [K10601; EC 2.3.2.27]
- 106136603: E3 ubiquitin-protein ligase AMFR [K10636; EC 2.3.2.36]
- 106139209: E3 ubiquitin-protein ligase MARCH6 [K10661; EC 2.3.2.27]
- 106139136: E3 ubiquitin-protein ligase RNF5/185 [K10666; EC 2.3.2.27]
- Rad23 (106131813): UV excision repair protein RAD23 [K10839]
- Ero1L (106140649): ERO1-like protein alpha [K10950; EC 1.8.4.-]
- Sec61alpha (106143544): protein transport protein SEC61 subunit alpha [K10956]
- Der-1 (106135864): Derlin-1 [K11519]
- Uggt (106136981): UDP-glucose:glycoprotein glucosyltransferase [K11718; EC 2.4.1.-]
- Trp1 (106129245): translocation protein SEC62 [K12275]
- 106133508: dolichyl-diphosphooligosaccharide---protein glycosyltransferase subunit 1 (ribophorin I) [K12666]
- OstDelta (106136105): dolichyl-diphosphooligosaccharide---protein glycosyltransferase subunit 2 (ribophorin II) [K12667]
- Dad1 (106136604): dolichyl-diphosphooligosaccharide---protein glycosyltransferase subunit DAD1/OST2 [K12668]
- Ost48 (106140560): dolichyl-diphosphooligosaccharide---protein glycosyltransferase subunit DDOST/WBP1 [K12670]
- l(1)G0320 (106133397): translocon-associated protein subunit alpha [K13249]
- SsRbeta (106132212): translocon-associated protein subunit beta [K13250]
- TER94 (106137272): transitional endoplasmic reticulum ATPase [K13525]
- Yod1 (106142854): ubiquitin thioesterase OTU1 [K13719; EC 3.1.2.-]
- prtp (106133110): thioredoxin domain-containing protein 5 [K13984; EC 5.3.4.1]
- Der-2 (106141908): Derlin-2/3 [K13989]
- 106129907: ribosome-binding protein 1 [K14000]
- 106136883: prolactin regulatory element-binding protein [K14003]
- Sec13 (106136249): protein transport protein SEC13 [K14004]
- Sec31 (106137471): protein transport protein SEC31 [K14005]
- Sec23 (106136231): protein transport protein SEC23 [K14006]
- 106130883: endoplasmic reticulum lectin 1 [K14008]
- TRAM (106135479): translocating chain-associated membrane protein 1 [K14010]
- Gint3 (106135274): UBX domain-containing protein 6 [K14011]
- p47 (106138482): UBX domain-containing protein 1 [K14012]
- Svip (106135309): small VCP/p97-interacting protein [K14014]
- Npl4 (106136736): nuclear protein localization protein 4 [K14015]
- Ufd1-like (106130031): ubiquitin fusion degradation protein 1 [K14016]
- Plap (106140347): phospholipase A-2-activating protein [K14018]
- wfs1 (106130778): wolfamin [K14020]
- 106129203: selenoprotein S [K14025]
- Hrd3 (106137840): SEL1 protein [K14026]
- Ostgamma (106142901): dolichyl-diphosphooligosaccharide---protein glycosyltransferase subunit MAGT1/TUSC3 [K19478]
- alpha-Man-Ib (106133978): endoplasmic reticulum Man9GlcNAc2 1,2-alpha-mannosidase [K23741; EC 3.2.1.209]
- 106143059: oligosaccharyltransferase complex subunit OSTC [K26501]
- kud (106136815): transmembrane protein 258 [K26502]
- 106138182: dolichyl-diphosphooligosaccharide--protein glycosyltransferase subunit KCP2 [K28202]
